Gut microbiome atlas model msp_1526, a genome-scale metabolic model of unclassified Succinatimonas (metagenomic species pangenome msp_1526): subsystems with one or two reactions
The model file names no subsystems; reactions are grouped by the subsystem or pathway that their identifiers have in BiGG, VMH, KEGG or MetaCyc, so a group may be only a fragment of its pathway.

(aminomethyl)phosphonate degradation
- H2O + PPi -> 2 Phosphate + 2 H+ in the cytosol. Pyrophosphate phosphohydrolase (EC 3.6.1.1), no gene assigned.

Nitrogen metabolism
- H+ + H2CO3 <-> H2O + CO2 in the cytosol. Carbonic acid hydro-lyase (EC 4.2.1.1), no gene assigned.
- ADP + Carbamoylphosphate -> ATP + H+ + Carbamate in the cytosol. ATP:carbamate phosphotransferase (EC 2.7.2.2), no gene assigned.

pyruvate fermentation to acetate and lactate I
- NAD + CoA + Pyruvate -> NADH + CO2 + Acetyl-CoA in the cytosol. pyruvate:NAD+ 2-oxidoreductase (CoA-acetylating) (EC 1.2.4.1, 1.8.1.4, 2.3.1.12, 1.2.1.51), no gene assigned.

superoxide radicals degradation
- 2 O2- -> O2 + H2O2 in the cytosol. Superoxide:superoxide oxidoreductase (EC 1.15.1.1), no gene assigned.

D-Alanine metabolism
- L-Alanine <-> D-Alanine in the cytosol. L-Alanine racemase (EC 5.1.1.1), no gene assigned.
- ATP + 2 D-Alanine -> ADP + Phosphate + H+ + Ala-Ala in the cytosol. D-AlanineD-Alanine ligase (ADP-forming) (EC 6.3.2.4), no gene assigned.

S-methyl-5-thio-alpha-D-ribose 1-phosphate degradation II
- MTTL + O-Acetyl-L-homoserine -> Acetate + L-Methionine + H+ in the cytosol. O-Acetyl-L-homoserine acetate-lyase (adding methanethiol) (EC 2.5.1.49, 4.2.99.10), no gene assigned.

Steroid biosynthesis
- 2 Farnesyldiphosphate -> PPi + Presqualene diphosphate in the cytosol. Farnesyl-diphosphate:farnesyl-diphosphate farnesyltransferase (EC 2.5.1.21), no gene assigned.
- NADPH + H+ + Presqualene diphosphate -> NADP + PPi + Supraene in the cytosol. Presqualene diphosphate:farnesyl-diphosphate farnesyltransferase (EC 2.5.1.21), no gene assigned.

beta-Alanine metabolism
- H2O + NAD + 3-Aminopropanal -> NADH + 2 H+ + beta-Alanine in the cytosol. beta-Aminopropion aldehyde:NAD+ oxidoreductase (EC 1.2.1.3), no gene assigned.
- 2-Oxoglutarate + beta-Alanine <-> L-Glutamate + 3-Oxopropanoate in the cytosol. 3-Aminopropanoate:2-oxoglutarate aminotransferase (EC 2.6.1.19, 2.6.1.55), no gene assigned.

choline-O-sulfate degradation
- H2O + Choline sulfate -> Sulfate + H+ + Choline in the cytosol. Choline sulfate sulfohydrolase (EC 3.1.6.6), no gene assigned.

Carbon fixation in photosynthetic organisms
- D-fructose-6-phosphate + Glyceraldehyde3-phosphate <-> D-Xylulose5-phosphate + D-Erythrose4-phosphate in the cytosol. D-Fructose 6-phosphate:D-glyceraldehyde-3-phosphate glycolaldehyde (EC 2.2.1.1), no gene assigned.
- Sedoheptulose 1,7-bisphosphate <-> Glycerone-phosphate + D-Erythrose4-phosphate in the cytosol. Sedoheptulose 1,7-bisphosphate D-glyceraldehyde-3-phosphate-lyase (EC 4.1.2.13), no gene assigned.

Biotin metabolism
- PPi + Biotinyl-5-AMP -> ATP + H+ + BIOT in the cytosol. Biotin:CoA ligase (AMP-forming) (EC 6.2.1.11, 6.3.4.9, 6.3.4.10, 6.3.4.11, 6.3.4.15), no gene assigned.
- Biotinyl-5-AMP + Apo-[carboxylase] -> AMP + Holo-[carboxylase] in the cytosol. Biotinyl-5'-AMP:apo-[carboxylase] ligase (AMP-forming) (EC 6.3.4.9, 6.3.4.10, 6.3.4.11, 6.3.4.15), no gene assigned.

Inositol phosphate metabolism
- H2O + Inositol 1-phosphate -> Phosphate + H+ + L-Inositol in the cytosol. myo-Inositol 1-phosphate phosphahydrolase (EC 3.1.3.25), no gene assigned.
- H2O + Inositol 4-phosphate -> Phosphate + H+ + L-Inositol in the cytosol. myo-Inositol 4-phosphate phosphahydrolase (EC 3.1.3.25), no gene assigned.

Benzoate degradation
- NADPH + O2 + 2 H+ + 4-Hydroxybenzoate -> H2O + NADP + CO2 + Quinol in the cytosol. 4-hydroxybenzoate,NADPH:oxygen oxidoreductase (1-hydroxylating, (EC 1.14.13.64), no gene assigned.
- H+ + Glutaconyl-1-CoA -> CO2 + Crotonyl-CoA in the cytosol. Glutaconyl-1-CoA carboxy-lyase (EC 4.1.1.70), no gene assigned.

Synthesis and degradation of ketone bodies
- HMG-CoA <-> Acetyl-CoA + Acetoacetate in the cytosol. (S)-3-Hydroxy-3-methylglutaryl-CoA acetoacetate-lyase (EC 4.1.3.4), no gene assigned.
- H+ + Acetoacetate -> CO2 + Acetone in the cytosol. Acetoacetate carboxy-lyase (EC 4.1.1.4), no gene assigned.

superpathway of (Kdo)2-lipid A biosynthesis
- D-Arabinose5-phosphate <-> D-Ribulose5-phosphate in the cytosol. D-Arabinose-5-phosphate ketol-isomerase (EC 5.3.1.13), no gene assigned.

succinoglycan biosynthesis
- UDP-galactose + Undecaprenylphosphate <-> UMP + alpha-D-Galactosyl-diphosphoundecaprenol in the cytosol. UDP galactose:undecaprenyl-phosphate galactose phosphotransferase (EC 2.7.8.6), no gene assigned.

D-arabinose degradation II
- D-Arabinose <-> D-Ribulose in the cytosol. D-Arabinose ketol-isomerase (EC 5.3.1.3), no gene assigned.

4-hydroxyphenylacetate degradation
- 4-Hydroxy-2-ketopimelate <-> Pyruvate + 4-Oxobutanoate in the cytosol. 4-hydroxy-2-oxo-heptandioate succinate semialdehyde-lyase (EC 4.1.2.-), no gene assigned.

Tyrosine metabolism
- 2,4-Dihydroxyhept-2-enedioate -> Pyruvate + 4-Oxobutanoate in the cytosol. rxn01203 (EC 4.1.2.-), no gene assigned.
- ATP + CoA + H+ + 4-Hydroxyphenylacetate -> PPi + AMP + 4-Hydroxyphenylacetyl-CoA in the cytosol. 4-Hydroxyphenylacetate:CoA ligase (AMP-forming) (EC 6.2.1.30, 6.2.1.-), no gene assigned.

sedoheptulose bisphosphate bypass
- ATP + Sedoheptulose7-phosphate -> ADP + Sedoheptulose 1,7-bisphosphate in the cytosol. ATP:Sedoheptulose 7-phosphate 1-phosphotransferase (EC 2.7.1.11), no gene assigned.

L-lysine biosynthesis I
- Pyruvate + L-Aspartate4-semialdehyde -> 2 H2O + H+ + Dihydrodipicolinate in the cytosol. L-Aspartate-4-semialdehyde hydro-lyase (adding pyruvate and (EC 4.2.1.52), no gene assigned.

C5-Branched dibasic acid metabolism
- ATP + CoA + Itaconate <-> ADP + Phosphate + Itaconyl-CoA in the cytosol. Itaconate:CoA ligase (ADP-forming) (EC 6.2.1.5), no gene assigned.

superpathway of pentose and pentitol degradation
- D-Arabinonate -> H2O + 2-Dehydro-3-deoxy-D-xylonate in the cytosol. D-Arabinonate hydro-lyase (EC 4.2.1.5), no gene assigned.

Penicillin and cephalosporin biosynthesis
- H2O + Cephalosporin C -> Acetate + H+ + Deacetylcephalosporin C in the cytosol. Cephalosporin-C acetylhdrolase (EC 3.1.1.41), no gene assigned.
- H2O + Penam -> H+ + Penicilloic acid in the cytosol. Penicillin hydrolase (EC 3.5.2.6), no gene assigned.

superpathway of seleno-compound metabolism
- O-Acetyl-L-serine + Selenide <-> Acetate + H+ + Selenocysteine in the cytosol. O3-Acetyl-L-serine acetate-lyase (adding hydrogen sulfide) (EC 2.5.1.47), no gene assigned.

Caprolactam degradation
- H2O + 2-Oxepanone -> H+ + 6-Hydroxyhexanoate in the cytosol. epsilon-Caprolactone lactonohydrolase (EC 3.1.1.17), no gene assigned.

D-Arginine and D-ornithine metabolism
- H2O + NADP + 2,4-Diaminopentanoate <-> NADPH + NH3 + H+ + 2-Amino-4-oxopentanoate in the cytosol. D-threo-2,4-diaminopentanoate:NADP+ oxidoreductase(phosphorylating) (EC 1.2.1.12, 1.4.1.12), no gene assigned.

Chlorocyclohexane and chlorobenzene degradation
- H2O + Chloroacetic acid <-> H+ + Cl- + Glycolate in the cytosol. Chloroacetic acid halidohydrolase (EC 3.8.1.2, 3.8.1.3), no gene assigned.

Styrene degradation
- H2O + Acrylamide -> NH3 + Acrylate in the cytosol. AMID5 (EC 3.5.1.4), no gene assigned.

Aminobenzoate degradation
- H2O + Benzamide -> NH3 + Benzoate in the cytosol. Acylamide aminohydrolase (EC 3.5.1.4), no gene assigned.

L-idonate degradation
- NADH + H+ + 5-Dehydrogluconate -> NAD + L-Idonate in the cytosol. L-Idonate:NAD oxidoreductase (EC 1.1.1.264), no gene assigned.
- NADPH + H+ + 5-Dehydrogluconate -> NADP + L-Idonate in the cytosol. L-Idonate:NADP oxidoreductase (EC 1.1.1.128, 1.1.1.264), no gene assigned.

superpathway of ergosterol biosynthesis I
- NADPH + H+ + 2 Farnesyldiphosphate -> NADP + 2 PPi + Supraene in the cytosol. Squalene synthase (EC 2.5.1.21), no gene assigned.

Limonene and pinene degradation
- H2O + NAD + Perillaldehyde -> NADH + 2 H+ + Perillic acid in the cytosol. Aldehyde:NAD+ oxidoreductase (EC 1.2.1.3), no gene assigned.
- H2O + (4S,7R)-4-Isopropenyl-7-methyl-2-oxo-oxepanone -> (3S)-6-Hydroxy-3-isopropenyl-heptanoate in the cytosol. 4-isopropenyl-7-methyloxepan-2-one lactonohydrolase (EC 3.1.1.83), no gene assigned.

Biosynthesis of ansamycins
- ribose-5-phosphate + Aminofructose 6-phosphate -> Sedoheptulose7-phosphate + Iminoerythrose 4-phosphate in the cytosol. sedoheptulose-7-phosphate:D-glyceraldehyde-3-phosphate (EC 2.2.1.1), no gene assigned.

Bisphenol degradation
- Acetate + Quinol -> H2O + 4-Hydroxyphenylacetate in the cytosol. aryl-ester hydrolase (EC 3.1.1.2), no gene assigned.

Metabolism of xenobiotics by cytochrome P450
- NADP + 1,2-Dihydronaphthalene-1,2-diol -> NADPH + H+ + 1,2-Naphthalenediol in the cytosol. 1,2-Dihydronaphthalene-1,2-diol dehydrogenase (EC 1.3.1.20), no gene assigned.

colanic acid building blocks biosynthesis
- GDP-4-dehydro-D-rhamnose <-> GDP-4-keto-6-L-deoxygalactose in the cytosol. rxn04865 (EC 1.1.1.271), no gene assigned.

tetrahydropteridine recycling
- NAD + Tetrahydropteridine -> NADH + H+ + Dihydropteridine in the cytosol. 5,6,7,8-tetrahydropteridine:NADH+ oxidoreductase (EC 1.5.1.34), no gene assigned.
- NADP + Tetrahydropteridine -> NADPH + H+ + Dihydropteridine in the cytosol. 5,6,7,8-tetrahydropteridine:NADPH+ oxidoreductase (EC 1.5.1.34), no gene assigned.

Fatty acid elongation
- NADPH + H+ + 3-Oxoacyl-CoA -> NADP + (R)-3-Hydroxyacyl-CoA in the cytosol. (3R)-3-Hydroxyacyl-CoA:NADP+ oxidoreductase (EC 1.1.1.36), no gene assigned.

Ether lipid metabolism
- Acyl-CoA + 1-Alkyl-sn-glycero-3-phosphate -> CoA + 2-Acyl-1-alkyl-sn-glycero-3-phosphate in the cytosol. Acetyl-CoA:1-alkyl-sn-glycero-3-phosphate 2-O-acetyltransferase (EC 2.3.1.51), no gene assigned.

Glycosphingolipid biosynthesis - ganglio series
- H2O + GM2 -> N-Acetyl-D-chondrosamine + GM3 in the cytosol. N-Acetyl-D-galactosaminyl-(N-acetylneuraminyl)-D-galactosyl-D- (EC 3.2.1.52), no gene assigned.

UREA CYCLE
- 2 ATP + NH3 + H2CO3 -> 2 ADP + Phosphate + H+ + Carbamoylphosphate in the cytosol. rxn07456 (EC 6.3.5.5), no gene assigned.

Biosynthesis of unsaturated fatty acids
- NADPH + H+ + 3-Oxostearoyl-CoA -> NADP + 3-Hydroxystearoyl-CoA in the cytosol. rxn07573 (EC 1.1.1.-), no gene assigned.

superpathway of cytosolic glycolysis (plants), pyruvate dehydrogenase and TCA cycle
- NAD + CoA + 2-Oxoglutarate -> NADH + CO2 + Succinyl-CoA in the cytosol. 2-Oxogluterate dehydrogenase (EC 1.2.4.2, 1.8.1.4, 2.3.1.61), no gene assigned.

superpathway of fatty acid biosynthesis II (plant)
- NADH + H+ + (2E)-Hexadecenoyl-[acp] -> NAD + Palmitoyl-ACP in the cytosol. enoyl-[acyl-carrier-protein] reductase (NADH) (n-C16:0) (EC 1.3.1.9), no gene assigned.

superpathway of branched chain amino acid biosynthesis
- NADPH + H+ + 2-Aceto-2-hydroxybutanoate -> NADP + 2,3-Dihydroxy-3-methylvalerate in the cytosol. ketol-acid reductoisomerase (2-Acetolactate) (EC 1.1.1.86), no gene assigned.

spermine and spermidine degradation I
- Acetyl-CoA + Spermidine -> CoA + H+ + N1-Acetylspermidine in the cytosol. Spermidine acetyltransferase (EC 2.3.1.57), no gene assigned.

superpathway of phospholipid biosynthesis I (bacteria)
- Glycerol-3-phosphate + strcoa -> CoA + 1-octadecanoyl-sn-glycerol 3-phosphate in the cytosol. stearoyl-glycerol-3-phosphate O-acyltransferase (EC 2.3.1.15), no gene assigned.

Selenocompound metabolism
- 3 NADPH + 3 H+ + Selenite -> 3 H2O + 3 NADP + Selenide in the cytosol. Hydrogen selenide:NADP+ oxidoreductase (EC 1.8.1.-), no gene assigned.

Drug metabolism - other enzymes
- NH3 + Doxifluridine -> H2O + H+ + 5'-Deoxy-5-fluorocytidine in the cytosol. 5'-deoxy-5-fluorocytidine aminohydrolase (EC 3.5.4.5), no gene assigned.
- PRPP + 5-FU -> PPi + 5-Fluorouridine monophosphate in the cytosol. 5-fluorouridine monophosphate:diphosphate (EC 2.4.2.10), no gene assigned.

Primary bile acid biosynthesis
- NADPH + O2 + H+ + 3alpha,7alpha-Dihydroxy-5beta-cholestan-26-al <-> H2O + NADP + 3alpha,7alpha-Dihydroxy-5beta-cholestanate in the cytosol. 3alpha,7alpha-dihydroxy-5beta-cholestanate,NADPH:oxygenoxidoreductase (26-hydroxylating) (EC 1.14.13.15), no gene assigned.

Phosphonate and phosphinate metabolism
- Acetyl-CoA + Demethylphosphinothricin <-> CoA + N-Adpt in the cytosol. acetyl-CoA:demethylphosphinothricin N-acetyltransferase (EC 2.3.1.-, 2.3.1.183), no gene assigned.

sulfide oxidation III (persulfide dioxygenase)
- H2O + O2 + S-Sulfanylglutathione -> GSH + Sulfite in the cytosol. S-sulfanylglutathione:oxygen oxidoreductase (EC 1.13.11.18), no gene assigned.

ketogluconate metabolism
- NADP + L-Sorbosonate <-> NADPH + H+ + 2,5-diketo-D-gluconate in the cytosol. 2-dehydro-L-idonate:NADP+ 5-oxidoreductase (EC 1.1.1.274), no gene assigned.

ATP biosynthesis
- ADP [cytosol] + Phosphate [cytosol] + 4 H+ [extracellularC] -> H2O [cytosol] + ATP [cytosol] + 3 H+ [cytosol]. ATP synthase (four protons for one ATP) (periplasm) (EC 3.6.3.14, 7.1.2.2), no gene assigned.

L-leucine degradation I
- ADP + Phosphate + Isovaleryl-CoA -> ATP + CoA + Isovaleric acid in the cytosol. 4-Methyl-2-oxopentanoate:NAD+ oxidoreductase (EC 1.2.1.25), no gene assigned.